A KEGG organism pathway
Organism: Hydrogenovibrio crunogenus (Prokaryotes > Bacteria > other Gammaproteobacteria > Hydrogenovibrio)
Derived from the reference map by orthology, which does not show that the pathway is active here.
Only part of this genome's gene assignments is listed here.

Genes:
- Tcr_0991: ubiquinol:cytochrome c reductase (bc1 complex) iron-sulfur subunit [K00411; EC 7.1.1.8]
- Tcr_0274: ornithine decarboxylase [K01581; EC 4.1.1.17]

Name of this pathway: Efferocytosis - Hydrogenovibrio crunogenus
KEGG pathway tcx04148
Class: Cellular Processes > Transport and catabolism
